Lipopolysaccharide biosynthesis in Chitinophaga arvensicola

Class: Bacterial outer membrane biogenesis. Proteins placed by automatic annotation (unreviewed entries).

Member: 3-deoxy-8-phosphooctulonate synthase (EC 2.5.1.55). Genes: SAMN04488122_2106 (A0A1I0R2I1)
  D-arabinose 5-phosphate + phosphoenolpyruvate + H2O = 3-deoxy-alpha-D-manno-2-octulosonate-8-phosphate + phosphate [RHEA:14053]
